Aromatic Compound degradation in Paenibacillus odorifer DSM 15391
Subsystem of EMBL GEMs Paenibacillus odorifer DSM 15391, a genome-scale metabolic model of Paenibacillus odorifer DSM 15391. It holds 6 reactions and 1 gene.
The model file names no subsystems; reactions are grouped by the subsystem or pathway that their identifiers have in BiGG, VMH, KEGG or MetaCyc, so a group may be only a fragment of its pathway.

- CoA + 4 H+ + O-Succinylbenzoyl-CoA <=> Succinyl-CoA + Benzoyl-CoA in the cytosol. Benzoylsuccinyl-CoA thiolase, no gene assigned.
- 4 H+ + Succinyl-CoA + Benzoate <=> Succinate + Benzoyl-CoA in the cytosol. Succinyl:benzoate CoA transferase, encoded by PODO_RS28130 [WP_038573668_1].
- 4-Hydroxybenzoate + Succinyl-CoA <=> Succinate + 4 hydroxybenoyl CoA in the cytosol. Succinyl:4-hydroxybenzoate CoA transferase, encoded by PODO_RS28130 [WP_038573668_1].
- NAD+ + Benzyl alcohol <=> H+ + NADH + Benzaldehyde in the cytosol. Benzyl alcohol dehydrogenase (EC 1.1.1.90), no gene assigned.
- H2O + NAD+ + Benzaldehyde => 2 H+ + NADH + Benzoate in the cytosol. Benzaldehyde dehydrogenase (EC 1.2.1.29), no gene assigned.
- ATP + CoA + 4 H+ + Benzoate => AMP + Diphosphate + Benzoyl-CoA in the cytosol. Benzoate CoA ligase (EC 6.2.1.25), no gene assigned.